Organism: Labrys KNU-23, genome GCF_008330945.1 (Alphaproteobacteria); 7 of 11 orthologous groups of one pathway present.

- Cdd, Cytidine deaminase (COG0295; EC 3.5.4.5): FZC33_RS26365 (WP_149253823.1, 138 aa)
- SsnA, Cytosine deaminase (COG0402; EC 3.5.4.1): FZC33_RS02740 (WP_210249958.1, 435 aa), FZC33_RS02745 (WP_149249453.1, 480 aa), FZC33_RS04970 (WP_187829338.1, 399 aa), FZC33_RS05030 (WP_149249871.1, 505 aa), FZC33_RS05035 (WP_149249872.1, 486 aa), FZC33_RS08015 (WP_149250386.1, 412 aa), FZC33_RS16530 (WP_246683832.1, 445 aa), FZC33_RS18275 (WP_149252352.1, 464 aa), FZC33_RS22150 (WP_246683627.1, 443 aa), FZC33_RS23535 (WP_149253302.1, 502 aa), FZC33_RS24230 (WP_149253431.1, 468 aa), FZC33_RS25245 (WP_149253612.1, 443 aa), FZC33_RS29825 (WP_149254442.1, 431 aa), FZC33_RS33610 (WP_149255095.1, 396 aa)
- Upp, Uracil phosphoribosyltransferase (COG0035; EC 2.4.2.9): FZC33_RS26515 (WP_068288071.1, 209 aa)
- DeoA, Thymidine phosphorylase (COG0213; EC 2.4.2.4): FZC33_RS26355 (WP_149253821.1, 446 aa)
- NrdB, Ribonucleotide reductase beta subunit (COG0208; EC 1.17.4.1): FZC33_RS31725 (WP_149255559.1, 371 aa)
- NrdA, Ribonucleotide reductase alpha subunit (COG0209; EC 1.17.4.1): FZC33_RS11585 (WP_149251179.1, 1253 aa), FZC33_RS31730 (WP_149254768.1, 970 aa)
- URH1, Pyrimidine-specific ribonucleoside hydrolase (COG1957; EC 3.2.2.8): FZC33_RS08070 (WP_149250395.1, 320 aa), FZC33_RS11570 (WP_149251176.1, 311 aa), FZC33_RS25640 (WP_149253687.1, 363 aa)
Not found in this genome: PyrR (COG2065), Udk (COG0572), Tdk (COG1435), Udp (COG2820)

Pathway or system: Pyrimidine salvage.
